Acetyl-CoA biosynthesis in Bifidobacterium minimum

Class: Metabolic intermediate biosynthesis. Proteins placed by automatic annotation (unreviewed entries).

Sub-pathway: acetyl-CoA from acetate
Step 1 of 2: acetate kinase (EC 2.7.2.1). Genes: ackA (BMIN_0632, A0A087BNY1)
  acetate + ATP = acetyl phosphate + ADP [RHEA:11352]
